Pathway: MAPK signaling pathway - yeast - Cryptococcus gattii
KEGG pathway cgi04011
Organism: Cryptococcus gattii (Eukaryotes > Fungi > Basidiomycetes > Tremellomycetes)
The steps and any description are KEGG's general ones. This genome's genes are matched to them by orthology.
Class: Environmental Information Processing > Signal transduction

[Interactions and regulation (reference wiring, genes placed by orthology)]
- CGB_A6230W [CSNK1] inhibits CGB_A1720W [STE3]/CGB_I1090W [STE3] by phosphorylation.
- CGB_H0270C [NEDD4] inhibits CGB_A1720W [STE3]/CGB_I1090W [STE3] by ubiquitination.
- CGB_H4490W [RGA1_2] inhibits CGB_H0200C [CDC42]/CGB_F6460W [CDC42].
- CGB_H0200C [CDC42]/CGB_F6460W [CDC42] activates the complex of CGB_F6480W [PAK1] + CGB_I1060C [CLA4] and CGB_I3330W [BNI1].
- CGB_K2420C [BEM1] binds CGB_H0200C [CDC42]/CGB_F6460W [CDC42], the complex of CGB_F6480W [PAK1] + CGB_I1060C [CLA4] and CGB_H4200C [CDC24].
- CGB_H4200C [CDC24] activates CGB_H0200C [CDC42]/CGB_F6460W [CDC42].
- CGB_F6480W [PAK1] activates CGB_I1040C [STE11] by phosphorylation.
- CGB_I1040C [STE11] activates CGB_C3420C [STE7] by phosphorylation.
- CGB_C3420C [STE7] activates CGB_E0290W [ERK]/CGB_E0450W [ERK] by phosphorylation.
- CGB_E0290W [ERK]/CGB_E0450W [ERK] activates CGB_I3330W [BNI1] and CGB_I1200C [STE12] by phosphorylation.
- CGB_I1200C [STE12] binds CGB_N0030W [MCM1].
- CGB_C8370W [STE50] binds CGB_I1040C [STE11].
- CGB_D2380C [PTP2_3] inhibits CGB_E0290W [ERK]/CGB_E0450W [ERK] by dephosphorylation.
- The complex of CGB_H0290C [GNG]/CGB_F5455C [GNG]/CGB_L0630W [GNG] + CGB_D6540W [GNB1] activates the complex of CGB_F6480W [PAK1] + CGB_I1060C [CLA4].
- CGB_C7570W [PDPK1] activates CGB_C5150C [PRKCA] by phosphorylation.
- CGB_C5150C [PRKCA] activates CGB_I2500W [BCK1] by phosphorylation.
- CGB_I2500W [BCK1] activates CGB_E2440W [MKK1_2] by phosphorylation.
- CGB_E2440W [MKK1_2] activates CGB_H1030C [MAPK7] by phosphorylation.
- CGB_H1030C [MAPK7] activates CGB_A1150W [RLM1] by phosphorylation.
- CGB_H1030C [MAPK7] activates CGB_E4080W [PAF1].
- CGB_H1030C [MAPK7] indirectly inhibits CGB_C1390W [MIH1].
- CGB_C1390W [MIH1] activates the complex of CGB_C2580W [CDC28] + CGB_D9640W [CLB2] by dephosphorylation.
- CGB_E4080W [PAF1] induces expression of CGB_N3410W [1,3-beta-glucan synthase].
- CGB_A1150W [RLM1] induces expression of CGB_N3410W [1,3-beta-glucan synthase].
- CGB_D2380C [PTP2_3] inhibits CGB_H1030C [MAPK7] by dephosphorylation.
- CGB_H5630C [ROM1_2]/CGB_M1370C [ROM1_2] activates CGB_G3180C [RHOA].
- CGB_G3180C [RHOA] activates CGB_C5150C [PRKCA] and CGB_I3330W [BNI1].
- CGB_G2150W [SAC7] inhibits CGB_G3180C [RHOA].
- CGB_K3210W [SPA2] activates CGB_E2440W [MKK1_2] and CGB_H1030C [MAPK7].
- CGB_L1550C [SHO1] activates CGB_H0200C [CDC42]/CGB_F6460W [CDC42].
- CGB_L1550C [SHO1] binds CGB_I1040C [STE11], CGB_C8370W [STE50] and CGB_A8570W [PBS2].
- CGB_H0200C [CDC42]/CGB_F6460W [CDC42] activates the complex of CGB_I1060C [CLA4] + CGB_F6480W [PAK1].
- CGB_H0200C [CDC42]/CGB_F6460W [CDC42] binds CGB_C8370W [STE50].
- The complex of CGB_I1060C [CLA4] + CGB_F6480W [PAK1] activates CGB_I1040C [STE11] by phosphorylation.
- CGB_I1040C [STE11] activates CGB_A8570W [PBS2] by phosphorylation.
- CGB_A8570W [PBS2] activates CGB_C0630C [P38] by phosphorylation.
- CGB_C0630C [P38] inhibits CGB_A0090C [SKO1] and the complex of CGB_K2370C [HSL1] + CGB_C6570C [PRMT5] by phosphorylation.
- CGB_A0090C [SKO1] activates the complex of CGB_K1390C [SSN6] + CGB_E5120W [TUP1].
- The complex of CGB_K2370C [HSL1] + CGB_C6570C [PRMT5] inhibits CGB_G1100C [SWE1]/CGB_G3640W [SWE1].
- CGB_G1100C [SWE1]/CGB_G3640W [SWE1] inhibits the complex of CGB_C2580W [CDC28] + CGB_D9640W [CLB2] by phosphorylation.
- CGB_N0410W [OPY2] binds CGB_C8370W [STE50].
- CGB_M2120W [YPD1] inhibits CGB_A3270W [SSK1] by phosphorylation.
- CGB_A3270W [SSK1] activates CGB_D1460C [SSK2] by phosphorylation.
- CGB_D1460C [SSK2] activates CGB_A8570W [PBS2] by phosphorylation.
- CGB_A5070W [PTC1] inhibits CGB_C0630C [P38] by dephosphorylation.
- CGB_D2380C [PTP2_3] inhibits CGB_C0630C [P38] by dephosphorylation.
- CGB_L1550C [SHO1] activates CGB_H4200C [CDC24].
- CGB_H0200C [CDC42]/CGB_F6460W [CDC42] activates CGB_F6480W [PAK1] and CGB_J1220W [YWHAE].
- CGB_J1220W [YWHAE] activates CGB_F6480W [PAK1].
- CGB_C8370W [STE50] activates CGB_I1040C [STE11].
- CGB_N0410W [OPY2] activates CGB_C8370W [STE50].

[Genes]
- CGB_A1720W: pheromone receptor 1 [K04627]
- CGB_I1090W: pheromone receptor STE3p [K04627]
- CGB_A6230W: casein kinase I [K02218; EC 2.7.11.1]
- CGB_H0270C: ubiquitin-protein ligase [K10591; EC 2.3.2.26]
- CGB_D6540W: mating factor receptor-coupled G protein [K04536]
- CGB_H0290C: hypothetical protein [K07973]
- CGB_F5455C: hypothetical protein [K07973]
- CGB_L0630W: hypothetical protein [K07973]
- CGB_B1370W: hypothetical protein [K19838]
- CGB_H4200C: cell division control protein [K11236]
- CGB_H0200C: rho small monomeric GTPase [K04393]
- CGB_F6460W: rho small monomeric GTPase [K04393]
- CGB_H4490W: signal transducer [K19839]
- CGB_K2420C: protein scd2/ral3 [K11237]
- CGB_F6480W: p21-activated kinase [K04409; EC 2.7.11.1]
- CGB_I1060C: protein STE20 [K19833; EC 2.7.11.1]
- CGB_I3330W: cytokinesis protein sepa (fh1/2 protein) [K11238]
- CGB_I1040C: STE11p [K11228; EC 2.7.11.25]
- CGB_C8370W: protein kinase regulator [K19841]
- CGB_C3420C: MAP kinase kinase [K11226; EC 2.7.12.2]
- CGB_E0290W: mitogen-activated protein kinase CPK1 [K04371; EC 2.7.11.24]
- CGB_E0450W: mitogen-activated protein (MAP) kinase [K04371; EC 2.7.11.24]
- CGB_D2380C: protein-tyrosine-phosphatase [K19806; EC 3.1.3.48]
- CGB_I1200C: STE12p [K11215]
- CGB_N0030W: RNA polymerase II transcription factor [K12412]
- CGB_C2580W: cdc2 cyclin-dependent kinase [K04563; EC 2.7.11.22]
- CGB_H5630C: rho guanyl-nucleotide exchange factor [K19842]
- CGB_M1370C: rho guanyl-nucleotide exchange factor [K19842]
- CGB_H3170W: phosphatidylinositol 4-kinase [K00888; EC 2.7.1.67]
- CGB_A3490C: 1-phosphatidylinositol-4-phosphate 5-kinase [K00889; EC 2.7.1.68]
- CGB_G3180C: rho1 GTPase [K04513]
- CGB_G2150W: rho GTPase activator [K19845]
- CGB_C5150C: protein kinase C [K02677; EC 2.7.11.13]
- CGB_C7570W: protein kinase [K06276; EC 2.7.11.1]
- CGB_I2500W: map kinase kinase kinase mkh1 [K11229; EC 2.7.11.25]
- CGB_E2440W: mitogen-activated protein kinase kinase [K08294; EC 2.7.12.2]
- CGB_K3210W: hypothetical protein [K19846]
- CGB_H1030C: MAP kinase [K04464; EC 2.7.11.24]
- CGB_A1150W: transcriptional activator [K09265]
- CGB_N3410W: 1,3-beta-glucan synthase [K00706; EC 2.4.1.34]
- CGB_E4080W: hypothetical protein [K15174]
- CGB_C1390W: mih1p [K02555; EC 3.1.3.48]
- CGB_D9640W: g2/mitotic-specific cyclin cdc13 [K23469]
- CGB_L1550C: hypothetical protein [K11246]
- CGB_N0410W: hypothetical protein [K19850]
- CGB_M2120W: transferase [K11232]
- CGB_A3270W: two-component response regulator [K11233]
- CGB_D1460C: SK22 like MAPKK kinase [K11230; EC 2.7.11.25]
- CGB_A8570W: MAP kinase kinase [K11227; EC 2.7.12.2]
- CGB_C0630C: mitogen-activated protein kinase [K04441; EC 2.7.11.24]
- CGB_A5070W: ptc1 protein phosphatase type 2C [K19704; EC 3.1.3.16]
- CGB_B1330C: glycerol-3-phosphate dehydrogenase (NAD+) [K00006; EC 1.1.1.8]
- CGB_C3570W: glycerol-3-phosphate dehydrogenase (NAD+) [K00006; EC 1.1.1.8]
- CGB_D0440W: catalase A [K03781; EC 1.11.1.6]
- CGB_J0620W: catalase [K03781; EC 1.11.1.6]
- CGB_D0720W: CAT1 catalase [K03781; EC 1.11.1.6]
- CGB_A0090C: bZip transcription factor [K09051]
- CGB_K1390C: general transcriptional repressor [K06665]
- CGB_E5120W: general transcriptional repressor [K06666]
- CGB_K2370C: serine/threonine-protein kinase [K02515; EC 2.7.11.-]
- CGB_C6570C: shk1 kinase-binding protein 1 [K02516; EC 2.1.1.320]
- CGB_G1100C: MYT1 kinase [K03114; EC 2.7.11.1]
- CGB_G3640W: hypothetical protein [K03114; EC 2.7.11.1]
- CGB_J1220W: 14-3-3 protein [K06630]
